# Ppp1r9a
Organism: Mus musculus (translated from human by orthology)
Identifier: H3BJA6

Regulation collected from pathway and interaction resources:
- Rps6kb1 (Ribosomal protein S6 kinase beta-1) acts on Ppp1r9a [HINT, HPRD, PhosphoPoint; PMID 12052877, 9653190]
- Prkaca (cAMP-dependent protein kinase catalytic subunit alpha) acts on Ppp1r9a [PhosphoSite, iPTMnet; PMID 10504266]
- Ar (Androgen receptor) regulates transcription of Ppp1r9a [HTRIdb; PMID 20610535]
- Binding partners, no direction known: Ppp1ca [HINT, HPRD; PMID 10504266, 12052877, 20305656, 28330616, 33961781]